MapMan bin: Secondary metabolism > terpenoids > methylerythritol phosphate (MEP) pathway > 1-deoxy-d-xylulose 5-phosphate import > D-xylulose 5-phosphate transporter
Species: Manihot esculenta
Database: MapMan bin assignment (MapMan store resource 540)
Identifier: 9.1.2.1.2
Parent bin: Secondary metabolism > terpenoids > methylerythritol phosphate (MEP) pathway > 1-deoxy-d-xylulose 5-phosphate import

Genes assigned to this bin (1):
- LOC110620859 (xylulose 5-phosphate/phosphate translocator, chloroplastic)
